Organism: Chondrus crispus
Source: MapMan bin assignment (Mercator4 X4, Ensembl Plants 39)

Genes assigned to this bin (8):
CHC_T00006828001, pgmA, CHC_T00008779001, CHC_T00001519001, CHC_T00004201001, CHC_T00007707001, CHC_T00000449001, CHC_T00002564001

MapMan bin: Enzyme classification > EC_5 isomerases > EC_5 > 4 intramolecular transferase
Identifier: 50.5.4
Parent bin: Enzyme classification > EC_5 isomerases
